# Glycine, serine and threonine metabolism - Psychromonas ingrahamii
KEGG pathway pin00260
Organism: Psychromonas ingrahamii (Prokaryotes > Bacteria > other Gammaproteobacteria > Psychromonas)
Derived from the reference map by orthology, which does not show that the pathway is active here.
Class: Metabolism > Amino acid metabolism

Serine is derived from 3-phospho-D-glycerate, an intermediate of glycolysis, and glycine is derived from serine. Threonine is an essential amino acid, which animals cannot synthesize. In bacteria and plants, threonine is derived from aspartate.

Threonine biosynthesis, aspartate => homoserine => threonine (module M00018, complete in this genome):
1. L-Aspartate => 4-Phospho-L-aspartate. ATP + L-Aspartate <=> ADP + 4-Phospho-L-aspartate (R00480, EC 2.7.2.4). Catalysed by aspartate kinase: Ping_3379; bifunctional aspartokinase / homoserine dehydrogenase 1: Ping_1275.
2. 4-Phospho-L-aspartate => L-Aspartate 4-semialdehyde. L-Aspartate 4-semialdehyde + Orthophosphate + NADP+ <=> 4-Phospho-L-aspartate + NADPH + H+ (R02291, EC 1.2.1.11). Catalysed by aspartate-semialdehyde dehydrogenase: Ping_1993, Ping_3206.
3. L-Aspartate 4-semialdehyde <=> L-Homoserine. L-Homoserine + NAD+ <=> L-Aspartate 4-semialdehyde + NADH + H+ (R01773, EC 1.1.1.3). Catalysed by bifunctional aspartokinase / homoserine dehydrogenase 1: Ping_1275. Alternatively: L-Homoserine + NADP+ <=> L-Aspartate 4-semialdehyde + NADPH + H+ (R01775, EC 1.1.1.3). Catalysed by bifunctional aspartokinase / homoserine dehydrogenase 1: Ping_1275.
4. L-Homoserine => O-Phospho-L-homoserine. ATP + L-Homoserine <=> ADP + O-Phospho-L-homoserine (R01771, EC 2.7.1.39). Catalysed by homoserine kinase: Ping_1276.
5. O-Phospho-L-homoserine => L-Threonine. O-Phospho-L-homoserine + H2O <=> L-Threonine + Orthophosphate (R01466, EC 4.2.3.1). Catalysed by threonine synthase: Ping_1277.

Serine biosynthesis, glycerate-3P => serine (module M00020, complete in this genome):
1. 3-Phospho-D-glycerate <=> 3-Phosphonooxypyruvate. 3-Phospho-D-glycerate + NAD+ <=> 3-Phosphonooxypyruvate + NADH + H+ (R01513, EC 1.1.1.95). Catalysed by D-3-phosphoglycerate dehydrogenase / 2-oxoglutarate reductase: Ping_0600.
2. 3-Phosphonooxypyruvate <=> O-Phospho-L-serine. O-Phospho-L-serine + 2-Oxoglutarate <=> 3-Phosphonooxypyruvate + L-Glutamate (R04173, EC 2.6.1.52). Catalysed by phosphoserine aminotransferase: Ping_0508, Ping_1115.
3. O-Phospho-L-serine => L-Serine. O-Phospho-L-serine + H2O <=> L-Serine + Orthophosphate (R00582, EC 3.1.3.3). Catalysed by phosphoserine phosphatase: Ping_2446.

Betaine biosynthesis, choline => betaine (module M00555, complete in this genome):
1. Choline => Betaine aldehyde. Choline + Acceptor <=> Betaine aldehyde + Reduced acceptor (R01025, EC 1.1.99.1). Catalysed by choline dehydrogenase: Ping_2072.
2. Betaine aldehyde => Betaine. Betaine aldehyde + NAD+ + H2O <=> Betaine + NADH + 2 H+ (R02565, EC 1.2.1.8). Catalysed by betaine-aldehyde dehydrogenase: Ping_2071. Alternatively: Betaine aldehyde + NADP+ + H2O <=> Betaine + NADPH + 2 H+ (R02566, EC 1.2.1.8). Catalysed by betaine-aldehyde dehydrogenase: Ping_2071.

Glycine cleavage system (module M00621, complete in this genome):
1. Glycine + Lipoylprotein <=> [Protein]-S8-aminomethyldihydrolipoyllysine + CO2 (R03425, EC 1.4.4.2). Catalysed by glycine cleavage system P protein (glycine dehydrogenase): Ping_2729.
2. [Protein]-S8-aminomethyldihydrolipoyllysine + Tetrahydrofolate <=> Dihydrolipoylprotein + 5,10-Methylenetetrahydrofolate + Ammonia (R04125, EC 2.1.2.10). Catalysed by glycine cleavage system T protein (aminomethyltransferase): Ping_2726.
3. Dihydrolipoylprotein => Lipoylprotein. Dihydrolipoylprotein + NAD+ <=> Lipoylprotein + NADH + H+ (R03815, EC 1.8.1.4). Catalysed by dihydrolipoyl dehydrogenase: Ping_2779, Ping_2925, Ping_3471.
4. From the substrate of step 2: Glycine + Tetrahydrofolate => Ammonia + 5,10-Methylenetetrahydrofolate. Glycine + Tetrahydrofolate + NAD+ <=> 5,10-Methylenetetrahydrofolate + Ammonia + CO2 + NADH + H+ (R01221, EC 1.4.1.27). Catalysed by glycine cleavage system P protein (glycine dehydrogenase): Ping_2729; dihydrolipoyl dehydrogenase: Ping_2779, Ping_2925, Ping_3471; glycine cleavage system T protein (aminomethyltransferase): Ping_2726; glycine cleavage system H protein: Ping_2728.

Further reactions:
* L-Aspartate 4-semialdehyde => L-2,4-Diaminobutanoate. L-Glutamate + L-Aspartate 4-semialdehyde <=> 2-Oxoglutarate + L-2,4-Diaminobutanoate (R06977, EC 2.6.1.76). Catalysed by diaminobutyrate-2-oxoglutarate transaminase: Ping_2287.
* Glycine <=> L-Serine. 5,10-Methylenetetrahydrofolate + Glycine + H2O <=> Tetrahydrofolate + L-Serine (R00945, EC 2.1.2.1). Catalysed by glycine hydroxymethyltransferase: Ping_1438.
* L-Serine => Pyruvate. L-Serine <=> Pyruvate + Ammonia (R00220, EC 4.3.1.17, 4.3.1.19). Catalysed by L-serine dehydratase: Ping_3256; threonine dehydratase: Ping_3338.
* L-2,4-Diaminobutanoate => 1,3-Diaminopropane. L-2,4-Diaminobutanoate <=> 1,3-Diaminopropane + CO2 (R07650, EC 4.1.1.86). Catalysed by L-2,4-diaminobutyrate decarboxylase: Ping_2288.
* L-Threonine <=> Glycine. L-Threonine <=> Glycine + Acetaldehyde (R00751, EC 4.1.2.48). Catalysed by threonine aldolase: Ping_2292.
* Glycine <=> L-2-Amino-3-oxobutanoic acid. Acetyl-CoA + Glycine <=> CoA + L-2-Amino-3-oxobutanoic acid (R00371, EC 2.3.1.29). Catalysed by glycine C-acetyltransferase: Ping_1852.
* Aminoacetone => Methylglyoxal. Aminoacetone + H2O + Oxygen <=> Methylglyoxal + Ammonia + Hydrogen peroxide (R02529, EC 1.4.3.4). Catalysed by monoamine oxidase: Ping_1791.
* Glycine <=> L-Allothreonine. L-Allothreonine <=> Glycine + Acetaldehyde (R06171, EC 4.1.2.48). Catalysed by threonine aldolase: Ping_2292.
* L-Threonine => 2-Oxobutanoate. L-Threonine <=> 2-Oxobutanoate + Ammonia (R00996, EC 4.3.1.19). Catalysed by threonine dehydratase: Ping_3338.
* L-Threonine => L-2-Amino-3-oxobutanoic acid. L-Threonine + NAD+ <=> L-2-Amino-3-oxobutanoic acid + NADH + H+ (R01465, EC 1.1.1.103). Catalysed by threonine 3-dehydrogenase: Ping_1853.
* L-Serine <=> D-Serine (R00589, EC 5.1.1.10). Catalysed by amino-acid racemase: Ping_2098.
* L-Serine => Phosphatidylserine. CDP-diacylglycerol + L-Serine <=> CMP + Phosphatidylserine (R01800, EC 2.7.8.8). Catalysed by CDP-diacylglycerol---serine O-phosphatidyltransferase: Ping_1975.
* L-Serine => L-Tryptophan. L-Serine + Indoleglycerol phosphate <=> L-Tryptophan + D-Glyceraldehyde 3-phosphate + H2O (R02722, EC 4.2.1.20). Catalysed by tryptophan synthase alpha chain: Ping_1055; tryptophan synthase beta chain: Ping_1056.
* D-Glycerate <=> Hydroxypyruvate. D-Glycerate + NAD+ <=> Hydroxypyruvate + NADH + H+ (R01388, EC 1.1.1.81). Catalysed by glyoxylate/hydroxypyruvate reductase: Ping_2133.
* D-Glycerate <=> Hydroxypyruvate. D-Glycerate + NADP+ <=> Hydroxypyruvate + NADPH + H+ (R01392, EC 1.1.1.79, 1.1.1.81). Catalysed by glyoxylate/hydroxypyruvate reductase: Ping_2133.
* D-Glycerate => 2-Phospho-D-glycerate. D-Glycerate + ATP <=> 2-Phospho-D-glycerate + ADP (R08572, EC 2.7.1.165). Catalysed by glycerate 2-kinase: Ping_0645.
* 2-Phospho-D-glycerate <=> 3-Phospho-D-glycerate (R01518, EC 5.4.2.11, 5.4.2.12). Catalysed by 2,3-bisphosphoglycerate-dependent phosphoglycerate mutase: Ping_2320; 2,3-bisphosphoglycerate-independent phosphoglycerate mutase: Ping_3211.

Compounds on the reference map, across all species:
CO2; Ammonia; Pyruvate; Glycine; Glyoxylate; L-Aspartate; L-Serine; L-Tryptophan; L-Cysteine; Tetrahydrofolate; 2-Oxobutanoate; Choline; 5,10-Methylenetetrahydrofolate; Hydroxypyruvate; L-Threonine; 3-Phospho-D-glycerate; Sarcosine; D-Glycerate; L-Homoserine; Creatine; 5-Aminolevulinate; L-Aspartate 4-semialdehyde; Methylglyoxal; Betaine aldehyde; Guanidinoacetate; 2-Phospho-D-glycerate; Betaine; D-Serine; 1,3-Diaminopropane; O-Phospho-L-serine; N,N-Dimethylglycine; O-Phospho-L-homoserine; [Protein]-S8-aminomethyldihydrolipoyllysine; Aminoacetone; Lipoylprotein; L-Cystathionine; Phosphatidylserine; Dihydrolipoylprotein; 4-Phospho-L-aspartate; (R)-1-Aminopropan-2-ol; 3-Phosphonooxypyruvate; L-2,4-Diaminobutanoate; L-2-Amino-3-oxobutanoic acid; L-Allothreonine; Ectoine; N(gamma)-Acetyldiaminobutyrate; 5-Hydroxyectoine; N(alpha)-Acetyl-L-2,4-diaminobutyrate; (2S,3S)-2-Acetamido-3-hydroxy-4-aminobutyrate; 4-Amino-L-allothreonine

Modules complete in this genome:
* Serine biosynthesis, glycerate-3P => serine (M00020)
* Threonine biosynthesis, aspartate => homoserine => threonine (M00018)
* Betaine biosynthesis, choline => betaine (M00555)
* Glycine cleavage system (M00621)

Related pathways:
* Glycolysis / Gluconeogenesis; Citrate cycle (TCA cycle); Purine metabolism; Alanine, aspartate and glutamate metabolism; Cysteine and methionine metabolism; Valine, leucine and isoleucine biosynthesis; Lysine biosynthesis; Arginine and proline metabolism; Cyanoamino acid metabolism; D-Amino acid metabolism; Glycerophospholipid metabolism; Sphingolipid metabolism; Pyruvate metabolism; Glyoxylate and dicarboxylate metabolism; Propanoate metabolism; Methane metabolism; Porphyrin metabolism; Sulfur metabolism
